Carbamoyl phosphate degradation in Enterococcus ureilyticus

Class: Metabolic intermediate metabolism. Proteins placed by automatic annotation (unreviewed entries).

Sub-pathway: CO(2) and NH(3) from carbamoyl phosphate
Step 1 of 1: carbamate kinase (EC 2.7.2.2). Genes: BCR24_07220 (A0A1E5H9P2), BCR24_02255 (A0A1E5HCM7)
  hydrogencarbonate + NH4(+) + ATP = carbamoyl phosphate + ADP + H2O + H(+) [RHEA:10152]
